Organism: Sporolactobacillus nakayamae. Proteins placed by automatic annotation (unreviewed entries).

Member: UDP-glucose 4-epimerase (EC 5.1.3.2). Genes: SAMN02982927_01012 (A0A1I2Q2J6)
  UDP-alpha-D-glucose = UDP-alpha-D-galactose [RHEA:22168]

Pathway: galactose metabolism (carbohydrate metabolism) in Sporolactobacillus nakayamae.
